Urate degradation in Mycena chlorophos

Class: Purine metabolism. Proteins placed by automatic annotation (unreviewed entries).

Sub-pathway: (S)-allantoin from urate
Step 1 of 3: factor independent urate hydroxylase (EC 1.7.3.3). Genes: HMN09_00479300 (A0A8H6TIR4)
  urate + O2 + H2O = 5-hydroxyisourate + H2O2 [RHEA:21368]
